A KEGG organism pathway
Organism: Aerosticca soli (Prokaryotes > Bacteria > other Gammaproteobacteria > Aerosticca)
The steps and any description are KEGG's general ones. This genome's genes are matched to them by orthology.
Only part of this genome's gene assignments is listed here.

Reaction sequence 1
(1) Acetyl-[acyl-carrier protein] + Malonyl-[acyl-carrier protein] => Acetoacetyl-[acp]. Acetyl-[acyl-carrier protein] + Malonyl-[acyl-carrier protein] <=> Acetoacetyl-[acp] + CO2 + Acyl-carrier protein (R04355, EC 2.3.1.179, 2.3.1.41). Catalysed by 3-oxoacyl-[acyl-carrier-protein] synthase I: ALSL_2137; 3-oxoacyl-[acyl-carrier-protein] synthase II: ALSL_1579.
(2) Acetoacetyl-[acp] <=> (3R)-3-Hydroxybutanoyl-[acyl-carrier protein]. (3R)-3-Hydroxybutanoyl-[acyl-carrier protein] + NADP+ <=> Acetoacetyl-[acp] + NADPH + H+ (R04533, EC 1.1.1.100). Catalysed by 3-oxoacyl-[acyl-carrier protein] reductase: ALSL_1384, ALSL_1581.
(3) (3R)-3-Hydroxybutanoyl-[acyl-carrier protein] <=> But-2-enoyl-[acyl-carrier protein]. (3R)-3-Hydroxybutanoyl-[acyl-carrier protein] <=> But-2-enoyl-[acyl-carrier protein] + H2O (R04428, EC 4.2.1.59). Catalysed by 3-hydroxyacyl-[acyl-carrier protein] dehydratase / trans-2-decenoyl-[acyl-carrier protein] isomerase: ALSL_2138; 3-hydroxyacyl-[acyl-carrier-protein] dehydratase: ALSL_1064.
(4) But-2-enoyl-[acyl-carrier protein] <=> Butyryl-[acp]. Butyryl-[acp] + NAD+ <=> But-2-enoyl-[acyl-carrier protein] + NADH + H+ (R04429, EC 1.3.1.9). Catalysed by enoyl-[acyl-carrier protein] reductase / trans-2-enoyl-CoA reductase (NAD+): ALSL_1666.
(5) Butyryl-[acp] + Malonyl-[acyl-carrier protein] => 3-Oxohexanoyl-[acp]. Butyryl-[acp] + Malonyl-[acyl-carrier protein] <=> 3-Oxohexanoyl-[acp] + CO2 + Acyl-carrier protein (R04952, EC 2.3.1.179, 2.3.1.41). Catalysed by 3-oxoacyl-[acyl-carrier-protein] synthase I: ALSL_2137; 3-oxoacyl-[acyl-carrier-protein] synthase II: ALSL_1579.
(6) 3-Oxohexanoyl-[acp] <=> (3R)-3-Hydroxyhexanoyl-[acyl-carrier protein]. (3R)-3-Hydroxyhexanoyl-[acyl-carrier protein] + NADP+ <=> 3-Oxohexanoyl-[acp] + NADPH + H+ (R04953, EC 1.1.1.100). Catalysed by 3-oxoacyl-[acyl-carrier protein] reductase: ALSL_1384, ALSL_1581.
(7) (3R)-3-Hydroxyhexanoyl-[acyl-carrier protein] <=> trans-Hex-2-enoyl-[acp]. (3R)-3-Hydroxyhexanoyl-[acyl-carrier protein] <=> trans-Hex-2-enoyl-[acp] + H2O (R04954, EC 4.2.1.59). Catalysed by 3-hydroxyacyl-[acyl-carrier protein] dehydratase / trans-2-decenoyl-[acyl-carrier protein] isomerase: ALSL_2138; 3-hydroxyacyl-[acyl-carrier-protein] dehydratase: ALSL_1064.
(8) trans-Hex-2-enoyl-[acp] <=> Hexanoyl-[acp]. Hexanoyl-[acp] + NAD+ <=> trans-Hex-2-enoyl-[acp] + NADH + H+ (R04955, EC 1.3.1.9). Catalysed by enoyl-[acyl-carrier protein] reductase / trans-2-enoyl-CoA reductase (NAD+): ALSL_1666.
(9) Hexanoyl-[acp] + Malonyl-[acyl-carrier protein] => 3-Oxooctanoyl-[acp]. Hexanoyl-[acp] + Malonyl-[acyl-carrier protein] <=> 3-Oxooctanoyl-[acp] + CO2 + Acyl-carrier protein (R04957, EC 2.3.1.179, 2.3.1.41). Catalysed by 3-oxoacyl-[acyl-carrier-protein] synthase I: ALSL_2137; 3-oxoacyl-[acyl-carrier-protein] synthase II: ALSL_1579.
(10) 3-Oxooctanoyl-[acp] <=> (3R)-3-Hydroxyoctanoyl-[acyl-carrier protein]. (3R)-3-Hydroxyoctanoyl-[acyl-carrier protein] + NADP+ <=> 3-Oxooctanoyl-[acp] + NADPH + H+ (R04536, EC 1.1.1.100). Catalysed by 3-oxoacyl-[acyl-carrier protein] reductase: ALSL_1384, ALSL_1581.
(11) (3R)-3-Hydroxyoctanoyl-[acyl-carrier protein] <=> trans-Oct-2-enoyl-[acp]. (3R)-3-Hydroxyoctanoyl-[acyl-carrier protein] <=> trans-Oct-2-enoyl-[acp] + H2O (R04537, EC 4.2.1.59). Catalysed by 3-hydroxyacyl-[acyl-carrier protein] dehydratase / trans-2-decenoyl-[acyl-carrier protein] isomerase: ALSL_2138; 3-hydroxyacyl-[acyl-carrier-protein] dehydratase: ALSL_1064.
(12) trans-Oct-2-enoyl-[acp] <=> Octanoyl-[acp]. Octanoyl-[acp] + NAD+ <=> trans-Oct-2-enoyl-[acp] + NADH + H+ (R04958, EC 1.3.1.9). Catalysed by enoyl-[acyl-carrier protein] reductase / trans-2-enoyl-CoA reductase (NAD+): ALSL_1666.
(13) Octanoyl-[acp] + Malonyl-[acyl-carrier protein] => 3-Oxodecanoyl-[acp]. Octanoyl-[acp] + Malonyl-[acyl-carrier protein] <=> 3-Oxodecanoyl-[acp] + CO2 + Acyl-carrier protein (R04960, EC 2.3.1.179, 2.3.1.41). Catalysed by 3-oxoacyl-[acyl-carrier-protein] synthase I: ALSL_2137; 3-oxoacyl-[acyl-carrier-protein] synthase II: ALSL_1579.
(14) 3-Oxodecanoyl-[acp] <=> (3R)-3-Hydroxydecanoyl-[acyl-carrier protein]. (3R)-3-Hydroxydecanoyl-[acyl-carrier protein] + NADP+ <=> 3-Oxodecanoyl-[acp] + NADPH (R04534, EC 1.1.1.100). Catalysed by 3-oxoacyl-[acyl-carrier protein] reductase: ALSL_1384, ALSL_1581.
(15) (3R)-3-Hydroxydecanoyl-[acyl-carrier protein] <=> trans-Dec-2-enoyl-[acp]. (3R)-3-Hydroxydecanoyl-[acyl-carrier protein] <=> trans-Dec-2-enoyl-[acp] + H2O (R04535, EC 4.2.1.59). Catalysed by 3-hydroxyacyl-[acyl-carrier protein] dehydratase / trans-2-decenoyl-[acyl-carrier protein] isomerase: ALSL_2138; 3-hydroxyacyl-[acyl-carrier-protein] dehydratase: ALSL_1064.
(16) trans-Dec-2-enoyl-[acp] <=> Decanoyl-[acp]. Decanoyl-[acp] + NAD+ <=> trans-Dec-2-enoyl-[acp] + NADH + H+ (R04961, EC 1.3.1.9). Catalysed by enoyl-[acyl-carrier protein] reductase / trans-2-enoyl-CoA reductase (NAD+): ALSL_1666.
(17) Decanoyl-[acp] + Malonyl-[acyl-carrier protein] => 3-Oxododecanoyl-[acp]. Decanoyl-[acp] + Malonyl-[acyl-carrier protein] <=> 3-Oxododecanoyl-[acp] + CO2 + Acyl-carrier protein (R04963, EC 2.3.1.179, 2.3.1.41). Catalysed by 3-oxoacyl-[acyl-carrier-protein] synthase I: ALSL_2137; 3-oxoacyl-[acyl-carrier-protein] synthase II: ALSL_1579.
(18) 3-Oxododecanoyl-[acp] <=> (3R)-3-Hydroxydodecanoyl-[acyl-carrier protein]. (3R)-3-Hydroxydodecanoyl-[acyl-carrier protein] + NADP+ <=> 3-Oxododecanoyl-[acp] + NADPH + H+ (R04964, EC 1.1.1.100). Catalysed by 3-oxoacyl-[acyl-carrier protein] reductase: ALSL_1384, ALSL_1581.
(19) (3R)-3-Hydroxydodecanoyl-[acyl-carrier protein] <=> trans-Dodec-2-enoyl-[acp]. (3R)-3-Hydroxydodecanoyl-[acyl-carrier protein] <=> trans-Dodec-2-enoyl-[acp] + H2O (R04965, EC 4.2.1.59). Catalysed by 3-hydroxyacyl-[acyl-carrier protein] dehydratase / trans-2-decenoyl-[acyl-carrier protein] isomerase: ALSL_2138; 3-hydroxyacyl-[acyl-carrier-protein] dehydratase: ALSL_1064.
(20) trans-Dodec-2-enoyl-[acp] <=> Dodecanoyl-[acyl-carrier protein]. Dodecanoyl-[acyl-carrier protein] + NAD+ <=> trans-Dodec-2-enoyl-[acp] + NADH + H+ (R04724, EC 1.3.1.9). Catalysed by enoyl-[acyl-carrier protein] reductase / trans-2-enoyl-CoA reductase (NAD+): ALSL_1666.
(21) Dodecanoyl-[acyl-carrier protein] + Malonyl-[acyl-carrier protein] => 3-Oxotetradecanoyl-[acp]. Dodecanoyl-[acyl-carrier protein] + Malonyl-[acyl-carrier protein] <=> 3-Oxotetradecanoyl-[acp] + CO2 + Acyl-carrier protein (R04726, EC 2.3.1.179, 2.3.1.41). Catalysed by 3-oxoacyl-[acyl-carrier-protein] synthase I: ALSL_2137; 3-oxoacyl-[acyl-carrier-protein] synthase II: ALSL_1579.
(22) 3-Oxotetradecanoyl-[acp] <=> (3R)-3-Hydroxytetradecanoyl-[acyl-carrier protein]. (3R)-3-Hydroxytetradecanoyl-[acyl-carrier protein] + NADP+ <=> 3-Oxotetradecanoyl-[acp] + NADPH + H+ (R04566, EC 1.1.1.100). Catalysed by 3-oxoacyl-[acyl-carrier protein] reductase: ALSL_1384, ALSL_1581.
(23) (3R)-3-Hydroxytetradecanoyl-[acyl-carrier protein] <=> trans-Tetradec-2-enoyl-[acp]. (3R)-3-Hydroxytetradecanoyl-[acyl-carrier protein] <=> trans-Tetradec-2-enoyl-[acp] + H2O (R04568, EC 4.2.1.59). Catalysed by 3-hydroxyacyl-[acyl-carrier protein] dehydratase / trans-2-decenoyl-[acyl-carrier protein] isomerase: ALSL_2138; 3-hydroxyacyl-[acyl-carrier-protein] dehydratase: ALSL_1064.
(24) trans-Tetradec-2-enoyl-[acp] <=> Tetradecanoyl-[acp]. Tetradecanoyl-[acp] + NAD+ <=> trans-Tetradec-2-enoyl-[acp] + NADH + H+ (R04966, EC 1.3.1.9). Catalysed by enoyl-[acyl-carrier protein] reductase / trans-2-enoyl-CoA reductase (NAD+): ALSL_1666.
(25) Tetradecanoyl-[acp] + Malonyl-[acyl-carrier protein] => 3-Oxohexadecanoyl-[acp]. Tetradecanoyl-[acp] + Malonyl-[acyl-carrier protein] <=> 3-Oxohexadecanoyl-[acp] + CO2 + Acyl-carrier protein (R04968, EC 2.3.1.179, 2.3.1.41). Catalysed by 3-oxoacyl-[acyl-carrier-protein] synthase I: ALSL_2137; 3-oxoacyl-[acyl-carrier-protein] synthase II: ALSL_1579.
(26) 3-Oxohexadecanoyl-[acp] <=> (3R)-3-Hydroxypalmitoyl-[acyl-carrier protein]. (3R)-3-Hydroxypalmitoyl-[acyl-carrier protein] + NADP+ <=> 3-Oxohexadecanoyl-[acp] + NADPH + H+ (R04543, EC 1.1.1.100). Catalysed by 3-oxoacyl-[acyl-carrier protein] reductase: ALSL_1384, ALSL_1581.
(27) (3R)-3-Hydroxypalmitoyl-[acyl-carrier protein] <=> trans-Hexadec-2-enoyl-[acp]. (3R)-3-Hydroxypalmitoyl-[acyl-carrier protein] <=> trans-Hexadec-2-enoyl-[acp] + H2O (R04544, EC 4.2.1.59). Catalysed by 3-hydroxyacyl-[acyl-carrier protein] dehydratase / trans-2-decenoyl-[acyl-carrier protein] isomerase: ALSL_2138; 3-hydroxyacyl-[acyl-carrier-protein] dehydratase: ALSL_1064.
(28) trans-Hexadec-2-enoyl-[acp] <=> Hexadecanoyl-[acp]. Hexadecanoyl-[acp] + NAD+ <=> trans-Hexadec-2-enoyl-[acp] + NADH + H+ (R04969, EC 1.3.1.9). Catalysed by enoyl-[acyl-carrier protein] reductase / trans-2-enoyl-CoA reductase (NAD+): ALSL_1666.

Reaction sequence 2 (genes listed for only part of it)
(1) Acetyl-CoA <=> Malonyl-CoA. ATP + Acetyl-CoA + HCO3- <=> ADP + Orthophosphate + Malonyl-CoA (R00742, EC 6.4.1.2). Catalysed by acetyl-CoA carboxylase, biotin carboxylase subunit: ALSL_0133; acetyl-CoA carboxylase carboxyl transferase subunit alpha: ALSL_1292; acetyl-CoA carboxylase carboxyl transferase subunit beta: ALSL_0990; acetyl-CoA carboxylase biotin carboxyl carrier protein: ALSL_0132.
(2) Malonyl-CoA => Malonyl-[acyl-carrier protein]. Malonyl-CoA + Acyl-carrier protein <=> CoA + Malonyl-[acyl-carrier protein] (R01626, EC 2.3.1.39). Catalysed by [acyl-carrier-protein] S-malonyltransferase: ALSL_1582.
(3) From the substrate of step 1: Acetyl-CoA => Acetyl-[acyl-carrier protein]. Reaction R01624.
(4) Acetyl-[acyl-carrier protein] + Malonyl-[acyl-carrier protein] => Acetoacetyl-[acp]. Reaction R04355 (ALSL_2137, ALSL_1579), as in step 1 of reaction sequence 1.
* Alternative to steps 3-4: Acetyl-CoA + Malonyl-[acyl-carrier protein] => Acetoacetyl-[acp]. Acetyl-CoA + Malonyl-[acyl-carrier protein] <=> Acetoacetyl-[acp] + CoA + CO2 (R10707, EC 2.3.1.180). Catalysed by 3-oxoacyl-[acyl-carrier-protein] synthase III: ALSL_0965.

Further reactions
* Hexadecanoic acid => Palmitoyl-CoA. ATP + Hexadecanoic acid + CoA <=> AMP + Palmitoyl-CoA + Diphosphate (R01280, EC 6.2.1.3). Catalysed by long-chain-fatty-acid---CoA ligase: ALSL_1785, ALSL_2222.
* Acyl-[acyl-carrier protein] + Malonyl-[acyl-carrier protein] => 3-Oxoacyl-[acyl-carrier protein]. Acyl-[acyl-carrier protein] + Malonyl-[acyl-carrier protein] <=> 3-Oxoacyl-[acyl-carrier protein] + CO2 + Acyl-carrier protein (R02768, EC 2.3.1.179, 2.3.1.41). Catalysed by 3-oxoacyl-[acyl-carrier-protein] synthase I: ALSL_2137; 3-oxoacyl-[acyl-carrier-protein] synthase II: ALSL_1579.
* 3-Oxoacyl-[acyl-carrier protein] <=> (3R)-3-Hydroxyacyl-[acyl-carrier protein]. (3R)-3-Hydroxyacyl-[acyl-carrier protein] + NADP+ <=> 3-Oxoacyl-[acyl-carrier protein] + NADPH + H+ (R02767, EC 1.1.1.100). Catalysed by 3-oxoacyl-[acyl-carrier protein] reductase: ALSL_1384, ALSL_1581.
* (3R)-3-Hydroxyacyl-[acyl-carrier protein] <=> trans-2,3-Dehydroacyl-[acyl-carrier protein]. (3R)-3-Hydroxyacyl-[acyl-carrier protein] <=> trans-2,3-Dehydroacyl-[acyl-carrier protein] + H2O (R10208, EC 4.2.1.59). Catalysed by 3-hydroxyacyl-[acyl-carrier protein] dehydratase / trans-2-decenoyl-[acyl-carrier protein] isomerase: ALSL_2138; 3-hydroxyacyl-[acyl-carrier-protein] dehydratase: ALSL_1064.
* trans-2,3-Dehydroacyl-[acyl-carrier protein] <=> Acyl-[acyl-carrier protein]. Acyl-[acyl-carrier protein] + NAD+ <=> trans-2,3-Dehydroacyl-[acyl-carrier protein] + NADH + H+ (R01403, EC 1.3.1.9). Catalysed by enoyl-[acyl-carrier protein] reductase / trans-2-enoyl-CoA reductase (NAD+): ALSL_1666.
* Hexadecanoyl-[acp] + Malonyl-[acyl-carrier protein] => 3-Oxostearoyl-[acp]. Hexadecanoyl-[acp] + Malonyl-[acyl-carrier protein] <=> 3-Oxostearoyl-[acp] + Acyl-carrier protein + CO2 (R07762, EC 2.3.1.179, 2.3.1.41). Catalysed by 3-oxoacyl-[acyl-carrier-protein] synthase I: ALSL_2137; 3-oxoacyl-[acyl-carrier-protein] synthase II: ALSL_1579.
* 3-Oxostearoyl-[acp] <=> (3R)-3-Hydroxyoctadecanoyl-[acyl-carrier protein]. 3-Oxostearoyl-[acp] + NADPH + H+ <=> (3R)-3-Hydroxyoctadecanoyl-[acyl-carrier protein] + NADP+ (R07763, EC 1.1.1.100). Catalysed by 3-oxoacyl-[acyl-carrier protein] reductase: ALSL_1384, ALSL_1581.
* (3R)-3-Hydroxyoctadecanoyl-[acyl-carrier protein] <=> (2E)-Octadecenoyl-[acp]. (3R)-3-Hydroxyoctadecanoyl-[acyl-carrier protein] <=> (2E)-Octadecenoyl-[acp] + H2O (R07764, EC 2.3.1.-, 4.2.1.-). Catalysed by 3-hydroxyacyl-[acyl-carrier-protein] dehydratase: ALSL_1064.
* trans-Dec-2-enoyl-[acp] <=> cis-Dec-3-enoyl-[acp] (R07639, EC 5.3.3.14). Catalysed by 3-hydroxyacyl-[acyl-carrier protein] dehydratase / trans-2-decenoyl-[acyl-carrier protein] isomerase: ALSL_2138.
* Long-chain fatty acid => Long-chain acyl-CoA. ATP + Long-chain fatty acid + CoA <=> AMP + Diphosphate + Long-chain acyl-CoA (R00390, EC 6.2.1.3). Catalysed by long-chain-fatty-acid---CoA ligase: ALSL_1785, ALSL_2222.

This pathway is Fatty acid biosynthesis - Aerosticca soli.
KEGG pathway rbd00061
Class: Metabolism > Lipid metabolism

Modules complete in this genome
* beta-Oxidation, acyl-CoA synthesis (M00086)
* Fatty acid biosynthesis, initiation (M00082)
* Fatty acid biosynthesis, elongation (M00083)
